Organism: Ostreococcus lucimarinus
Source: MapMan bin assignment (Mercator4 X4, Ensembl Plants 39)

Genes assigned to this bin (1):
- OSTLU_15712 (hypothetical protein)

MapMan bin: Cytoskeleton > actin and tubulin folding > Prefoldin co-chaperone complex > PFD5 component
Identifier: 20.3.2.5
Parent bin: Cytoskeleton > actin and tubulin folding > Prefoldin co-chaperone complex
